Organism: Chlorocebus sabaeus
Source: Rat Genome Database Pathway Ontology annotations
Evidence codes: ISO sequence orthology

Genes annotated directly (3):
- MTHFR (methylenetetrahydrofolate reductase): ISO PMID:22353665
- MTR (5-methyltetrahydrofolate-homocysteine methyltransferase): ISO PMID:22353665
- MTHFD1 (methylenetetrahydrofolate dehydrogenase, cyclohydrolase and formyltetrahydrofolate synthetase 1): ISO PMID:22353665

Pathway: altered folate mediated one-carbon metabolic pathway
Identifier: PW:0001209
Parent terms: is a folate mediated one-carbon metabolic pathway; is a altered folate metabolic pathway
